Organism: Novispirillum itersonii. Proteins placed by automatic annotation (unreviewed entries).

Sub-pathway: L-alanine and anthranilate from L-kynurenine
Step 1 of 1: kynureninase (EC 3.7.1.3). Genes: kynU (FHS48_002636, A0A7W9ZJ42)
  L-kynurenine + H2O = anthranilate + L-alanine + H(+) [RHEA:16813]
  3-hydroxy-L-kynurenine + H2O = 3-hydroxyanthranilate + L-alanine + H(+) [RHEA:25143]

Pathway: L-kynurenine degradation (amino-acid degradation) in Novispirillum itersonii.
